Organism: Onchocerca ochengi. Proteins placed by automatic annotation (unreviewed entries).

Sub-pathway: XMP from IMP
Step 1 of 1: IMP dehydrogenase (EC 1.1.1.205). Genes: NOO_LOCUS2332 (A0A182E2X9)
  IMP + NAD(+) + H2O = XMP + NADH + H(+) [RHEA:11708]

Pathway: XMP biosynthesis via de novo pathway (purine metabolism) in Onchocerca ochengi.
